Ubiquinone biosynthesis in Paraburkholderia sartisoli

Class: Cofactor biosynthesis. Proteins placed by automatic annotation (unreviewed entries).

Member: chorismate lyase (EC 4.1.3.40). Genes: ubiC (SAMN05192564_102138, A0A1H4C6G6)
  chorismate = 4-hydroxybenzoate + pyruvate [RHEA:16505]
Member: 4-hydroxybenzoate polyprenyltransferase (EC 2.5.1.39). Genes: ubiA (SAMN05192564_102731, A0A1H4D938)
  all-trans-octaprenyl diphosphate + 4-hydroxybenzoate = 4-hydroxy-3-(all-trans-octaprenyl)benzoate + diphosphate [RHEA:27782]
Member: 2-methoxy-6-polyprenyl-1,4-benzoquinol methylase (EC 2.1.1.201); demethylmenaquinone methyltransferase (EC 2.1.1.163). Genes: ubiE (SAMN05192564_101271, A0A1H3YG98)
  a 2-methoxy-6-(all-trans-polyprenyl)benzene-1,4-diol + S-adenosyl-L-methionine = a 5-methoxy-2-methyl-3-(all-trans-polyprenyl)benzene-1,4-diol + S-adenosyl-L-homocysteine + H(+) [RHEA:28286]
  a 2-demethylmenaquinol + S-adenosyl-L-methionine = a menaquinol + S-adenosyl-L-homocysteine + H(+) [RHEA:42640]
Member: 4-hydroxy-3-polyprenylbenzoate decarboxylase (EC 4.1.1.98). Genes: ubiD (SAMN05192564_101515, A0A1H3YYU2)
  a 4-hydroxy-3-(all-trans-polyprenyl)benzoate + H(+) = a 2-(all-trans-polyprenyl)phenol + CO2 [RHEA:41680]
Member: 3-demethylubiquinol 3-O-methyltransferase (EC 2.1.1.64); 2-polyprenyl-6-hydroxyphenol methylase (EC 2.1.1.222). Genes: ubiG (SAMN05192564_101681, A0A1H3ZCD1)
  a 3-demethylubiquinol + S-adenosyl-L-methionine = a ubiquinol + S-adenosyl-L-homocysteine + H(+) [RHEA:44380]
  a 3-(all-trans-polyprenyl)benzene-1,2-diol + S-adenosyl-L-methionine = a 2-methoxy-6-(all-trans-polyprenyl)phenol + S-adenosyl-L-homocysteine + H(+) [RHEA:31411]
Member: 3-demethoxyubiquinol 3-hydroxylase (EC 1.14.99.60). Genes: coq7 (SAMN05192564_1146, A0A1H4HTQ4)
  a 5-methoxy-2-methyl-3-(all-trans-polyprenyl)benzene-1,4-diol + AH2 + O2 = a 3-demethylubiquinol + A + H2O [RHEA:50908]
Other members. Genes: ubiK (SAMN05192564_101156, A0A1H3Y4H6), ubiJ (SAMN05192564_101273, A0A1H3YFW7), ubiB (SAMN05192564_101274, A0A1H3YGK7), SAMN05192564_102776 (A0A1H4DD11), SAMN05192564_110132 (A0A1H4HKY6)
